# LPERR06G14120 targets

Organism: Leersia perrieri
Source: PlantRegMap
Method: promoter scan with the factor's binding motif, no further support

Genes with the motif in their promoter (229):
EPlLPEG00000000243, EPlLPEG00000000333, EPlLPEG00000001251, EPlLPEG00000001283, EPlLPEG00000001680, EPlLPEG00000001922, LPERR01G03510, LPERR01G04150, LPERR01G06950, LPERR01G07510, LPERR01G08780, LPERR01G10100, LPERR01G11040, LPERR01G11100, LPERR01G11520, LPERR01G11840, LPERR01G12110, LPERR01G14150, LPERR01G15100, LPERR01G17910, LPERR01G22560, LPERR01G22880, LPERR01G29840, LPERR01G30460, LPERR01G30470,
LPERR01G35450, LPERR01G36370, LPERR01G36530, LPERR01G38880, LPERR01G40140, LPERR02G00630, LPERR02G01470, LPERR02G02020, LPERR02G03950, LPERR02G07360, LPERR02G11070, LPERR02G14040, LPERR02G18260, LPERR02G22300, LPERR02G23420, LPERR02G26420, LPERR02G26980, LPERR02G27400, LPERR02G27410, LPERR02G28780, LPERR02G28810, LPERR02G31190, LPERR03G03180, LPERR03G05070, LPERR03G05450,
LPERR03G08030, LPERR03G13570, LPERR03G13580, LPERR03G14240, LPERR03G15700, LPERR03G19380, LPERR03G19980, LPERR03G21220, LPERR03G21520, LPERR03G26400, LPERR03G28460, LPERR03G28470, LPERR03G31280, LPERR03G32900, LPERR03G35510, LPERR03G35810, LPERR04G00920, LPERR04G01320, LPERR04G02740, LPERR04G03360, LPERR04G03690, LPERR04G04090, LPERR04G05390, LPERR04G06550, LPERR04G06970,
LPERR04G12280, LPERR04G13710, LPERR04G14340, LPERR04G19320, LPERR04G19490, LPERR04G19740, LPERR04G20380, LPERR04G21070, LPERR04G21600, LPERR04G25330, LPERR04G25520, LPERR04G25840, LPERR05G00510, LPERR05G00570, LPERR05G05840, LPERR05G05940, LPERR05G06550, LPERR05G06910, LPERR05G07060, LPERR05G08700, LPERR05G08990, LPERR05G09730, LPERR05G11470, LPERR05G11880, LPERR05G13990,
LPERR05G14370, LPERR05G17650, LPERR05G18010, LPERR05G18020, LPERR05G18840, LPERR05G21400, LPERR05G21660, LPERR06G00860, LPERR06G01330, LPERR06G05050, LPERR06G05230, LPERR06G06370, LPERR06G08530, LPERR06G09370, LPERR06G09790, LPERR06G12120, LPERR06G13260, LPERR06G13670, LPERR06G13840, LPERR06G17440, LPERR06G20990, LPERR06G21000, LPERR06G21920, LPERR06G22950, LPERR07G00460,
LPERR07G01910, LPERR07G02140, LPERR07G03830, LPERR07G05060, LPERR07G06180, LPERR07G06300, LPERR07G06460, LPERR07G08010, LPERR07G09410, LPERR07G10060, LPERR07G10290, LPERR07G10400, LPERR07G10650, LPERR07G12130, LPERR07G13460, LPERR07G13540, LPERR07G18200, LPERR07G19570, LPERR07G21880, LPERR08G03030, LPERR08G03280, LPERR08G03500, LPERR08G03590, LPERR08G05110, LPERR08G08420,
LPERR08G09860, LPERR08G10340, LPERR08G10820, LPERR08G11650, LPERR08G11760, LPERR08G12950, LPERR08G13130, LPERR08G13340, LPERR08G16550, LPERR08G17630, LPERR08G17700, LPERR08G18690, LPERR08G19010, LPERR08G19510, LPERR08G19680, LPERR09G00950, LPERR09G01070, LPERR09G01090, LPERR09G01120, LPERR09G02050, LPERR09G02500, LPERR09G03470, LPERR09G04060, LPERR09G04570, LPERR09G06890,
LPERR09G09140, LPERR09G15900, LPERR10G00210, LPERR10G00320, LPERR10G03860, LPERR10G05340, LPERR10G06690, LPERR10G07620, LPERR10G10450, LPERR10G11450, LPERR10G12490, LPERR10G12610, LPERR10G12810, LPERR10G13280, LPERR11G03340, LPERR11G03490, LPERR11G06600, LPERR11G08080, LPERR11G08730, LPERR11G08920, LPERR11G10040, LPERR11G10100, LPERR11G10210, LPERR11G14920, LPERR11G15290,
LPERR11G16790, LPERR11G16910, LPERR11G17930, LPERR11G20240, LPERR11G20400, LPERR12G00560, LPERR12G00710, LPERR12G00930, LPERR12G00990, LPERR12G01200, LPERR12G01570, LPERR12G03430, LPERR12G05010, LPERR12G06840, LPERR12G07010, LPERR12G08090, LPERR12G08380, LPERR12G08390, LPERR12G08520, LPERR12G10620, LPERR12G11500, LPERR12G11590, LPERR12G12270, LPERR12G12630, LPERR12G14400,
LPERR12G14520, LPERR12G15850, LPERR12G15930, LPERR12G17080
